Wybutosine-tRNA(Phe) biosynthesis in Cavia porcellus

Class: tRNA modification. Proteins placed by automatic annotation (unreviewed entries).

Member: tRNA 4-demethylwyosine synthase (AdoMet-dependent) (EC 4.1.3.44). Genes: LOC100721498 (H0VIL7)
  N(1)-methylguanosine(37) in tRNA(Phe) + pyruvate + S-adenosyl-L-methionine = 4-demethylwyosine(37) in tRNA(Phe) + 5'-deoxyadenosine + L-methionine + CO2 + H2O [RHEA:36347]
Member: tRNA(Phe) 7-[(3-amino-3-carboxypropyl)-4-demethylwyosine(37)-N(4)]-methyltransferase (EC 2.1.1.282). Genes: ENSCPOG00000034855.1 (A0A286X9B2)
  4-demethyl-7-[(3S)-3-amino-3-carboxypropyl]wyosine(37) in tRNA(Phe) + S-adenosyl-L-methionine = 7-[(3S)-3-amino-3-carboxypropyl]wyosine(37) in tRNA(Phe) + S-adenosyl-L-homocysteine + H(+) [RHEA:36635]
Member: tRNA(Phe) {7-[3-amino-3-(methoxycarbonyl)propyl]wyosine(37)-N}-methoxycarbonyltransferase (EC 2.3.1.231); tRNA(Phe) [7-(3-amino-3-carboxypropyl)wyosine(37)-O]-methyltransferase (EC 2.1.1.290). Genes: Lcmt2 (H0UT32)
  7-[(3S)-(3-amino-3-methoxycarbonyl)propyl]wyosine(37) in tRNA(Phe) + S-adenosyl-L-methionine + CO2 = wybutosine(37) in tRNA(Phe) + S-adenosyl-L-homocysteine + 2 H(+) [RHEA:37119]
  7-[(3S)-3-amino-3-carboxypropyl]wyosine(37) in tRNA(Phe) + S-adenosyl-L-methionine = 7-[(3S)-(3-amino-3-methoxycarbonyl)propyl]wyosine(37) in tRNA(Phe) + S-adenosyl-L-homocysteine [RHEA:36903]
